Pathway: Porphyrin metabolism - Minisyncoccus archaeiphilus
KEGG pathway marw00860
Organism: Minisyncoccus archaeiphilus (Prokaryotes > Bacteria > Bacteria incertae sedis > Minisyncoccus)
Genes are placed on KEGG's reference pathway by orthology. The organism may not use every step.
Only part of this genome's gene assignments is listed here.
Class: Metabolism > Metabolism of cofactors and vitamins

Reactions
* L-Glutamate => L-Glutamyl-tRNA(Glu). tRNA(Glu) + L-Glutamate + ATP <=> L-Glutamyl-tRNA(Glu) + Diphosphate + AMP (R05578, EC 6.1.1.17). Catalysed by glutamyl-tRNA synthetase: gltX (MNSC_06620).
